A KEGG organism pathway
Organism: Clostridium saccharoperbutylacetonicum (Prokaryotes > Bacteria > Clostridia > Clostridium)
Projected from a reference pathway through KEGG orthologs, so not all of it need apply to this organism.

## Interactions and regulation (reference wiring, genes placed by orthology)
- Key: -> activation, -| inhibition, => induced expression, =| repressed expression, --- binding, -+- dissociation, ..> indirect effect, -/- lost interaction, ... state change.
- Sulfate/Thiosulfate is linked to the complex of cysA + cysW + cysU (relation type not given)
- Orthophosphate is linked to the complex of pstB + pstA + pstC + pstS (relation type not given)
- L-Glutamine is linked to the complex of Cspa_c41860 [glnQ] + Cspa_c41870 [glnP] + Cspa_c41880 [glnH]/Cspa_c41890 [glnH] (relation type not given)
- Teichoic acid is linked to the complex of Cspa_c54250 [tagH] + Cspa_c54260 [tagG] (relation type not given)
- Taurine is linked to tauA (relation type not given)
- Alkanesulfonate is linked to the complex of ssuB2 + ssuC + ssuA (relation type not given)
- 4-Amino-5-hydroxymethyl-2-methylpyrimidine/N-Formyl-4-amino-5-aminomethyl-2-methylpyrimidine is linked to the complex of Cspa_c28450 [thiZ] + Cspa_c28460 [thiX] + Cspa_c28470 [thiY] (relation type not given)
- L-Aspartate/L-Glutamate/L-Glutamine is linked to the complex of Cspa_c16190 [peb1A] + glnM/glnP2 + pebC (relation type not given)
- Spermidine/Putrescine is linked to the complex of potA2 + potB + potC + potD (relation type not given)
- Molybdate is linked to the complex of fbpC + modB + modA (relation type not given)
- L-Cystine is linked to the complex of tcyN1 + Cspa_c13990 [tcyB] + tcyJ (relation type not given)
- L-Cystine is linked to the complex of tcyN2 + tcyM + tcyL + tcyK (relation type not given)
- L-Arginine/L-Lysine/L-Histidine is linked to the complex of Cspa_c54590 [artP] + Cspa_c54570 [artQ] + Cspa_c54560 [artR] (relation type not given)
- Maltose/Maltodextrin is linked to msmX/Cspa_c42480 [msmX]/Cspa_c52830 [msmX] (relation type not given)
- Betaine/Choline/L-Proline is linked to the complex of opuAA + opuAB (relation type not given)
- Galactose oligosaccharide/Cyclomaltodextrin/Maltodextrin is linked to the complex of msmX/Cspa_c42480 [msmX]/Cspa_c52830 [msmX] + Cspa_c51700 [ganQ] + Cspa_c51710 [ganP] + Cspa_c51740 [cycB] (relation type not given)
- L-Lysine is linked to the complex of glnQ1 + glnP1 + hisJ (relation type not given)
- L-Valine/L-Leucine/L-Isoleucine is linked to the complex of livF1/livF2/Cspa_c57630 [livF] + braF/livG/Cspa_c57620 [livG] + braE/Cspa_c35430 [livM]/Cspa_c57610 [livM] + livH1/livH2/Cspa_c57600 [livH] + braC group (braC, Cspa_c27880 [livK], Cspa_c30390 [livK], Cspa_c35450 [livK], Cspa_c57590 [livK]) (relation type not given)
- Melibiose/Raffinose/Isomaltotriose is linked to the complex of msmX/Cspa_c42480 [msmX]/Cspa_c52830 [msmX] + Cspa_c17670 [msmG] group (Cspa_c17670 [msmG], Cspa_c48660 [msmG], Cspa_c49850 [msmG], Cspa_c52160 [msmG], Cspa_c52790 [msmG]) + Cspa_c17660 [msmF] group (Cspa_c17660 [msmF], Cspa_c48670 [msmF], Cspa_c49860 [msmF], Cspa_c52170 [msmF], Cspa_c52800 [msmF]) + Cspa_c17680 [msmE] group (Cspa_c17680 [msmE], Cspa_c48680 [msmE], Cspa_c49870 [msmE], Cspa_c52180 [msmE], Cspa_c52810 [msmE]) (relation type not given)
- Lactose/L-Arabinose is linked to the complex of lacG + lacF + lacE (relation type not given)
- Mannitol/D-Sorbitol is linked to msmX/Cspa_c42480 [msmX]/Cspa_c52830 [msmX] (relation type not given)
- D-Methionine is linked to the complex of metN1/metN2/metN3 + metI1/metI2/metI3 + metQ1/metQ2/metQ3 (relation type not given)
- Sucrose/Maltose/alpha,alpha-Trehalose is linked to msmX/Cspa_c42480 [msmX]/Cspa_c52830 [msmX] (relation type not given)
- Pectate/D-Galacturonate is linked to the complex of Cspa_c48380 [togN] + Cspa_c48390 [togM] + Cspa_c48400 [togB] (relation type not given)
- Digalacturonate is linked to the complex of araQ1 + araP1 + Cspa_c22260 [aguE] (relation type not given)
- Aldotetraouronic acid is linked to the complex of Cspa_c02660 [lplC]/Cspa_c48560 [lplC] + Cspa_c02650 [lplB]/Cspa_c48570 [lplB] + Cspa_c02680 [lplA] group (Cspa_c02680 [lplA], Cspa_c42960 [lplA], Cspa_c43150 [lplA], Cspa_c48580 [lplA]) (relation type not given)
- Oligopeptide is linked to the complex of appF4 + oppD2 + oppC2 + oppB + oppA/Cspa_c04660 [oppA] (relation type not given)
- Cellobiose is linked to msmX/Cspa_c42480 [msmX]/Cspa_c52830 [msmX] (relation type not given)
- alpha-1,5-L-Arabinobiose/alpha-1,5-L-Arabinotriose/alpha-1,5-L-Arabinotetraose is linked to the complex of msmX/Cspa_c42480 [msmX]/Cspa_c52830 [msmX] + araQ3 + araP2 + araN (relation type not given)
- Chitobiose is linked to msmX/Cspa_c42480 [msmX]/Cspa_c52830 [msmX] (relation type not given)
- Coelichelin/Fe-enterobactin is linked to the complex of Cspa_c47940 [fagD] + fepD + Cspa_c47910 [fepC] + Cspa_c47920 [fepG] (relation type not given)
- D-Glucose/D-Mannose is linked to msmX/Cspa_c42480 [msmX]/Cspa_c52830 [msmX] (relation type not given)
- Adenosine/Inosine/Uridine is linked to the complex of tmpC1/tmpC2 + Cspa_c16480 [nupC]/Cspa_c46750 [nupC] + Cspa_c16460 [nupA]/Cspa_c46770 [nupA] + Cspa_c16470 [nupB]/Cspa_c46760 [nupB] (relation type not given)
- Zinc cation is linked to the complex of Cspa_c46150 [znuC] + Cspa_c46160 [znuB] + Cspa_c23280 [znuA]/Cspa_c52520 [znuA] (relation type not given)
- L-Arabinose is linked to Cspa_c57720 [araF] (relation type not given)
- Methyl beta-D-galactoside is linked to the complex of mglA + mglC + mglB1 group (mglB1, mglB2, mglB3, mglB4, mglB5, mglB6, mglB7, mglB8, mglB9, mglB10, mglB11, Cspa_c40220 [mglB], Cspa_c42910 [mglB]) (relation type not given)
- D-Xylose is linked to the complex of xylG + xylH1 + xylF (relation type not given)
- D-Galactofuranose is linked to the complex of Cspa_c46990 [ytfQ]/Cspa_c47000 [ytfQ] + Cspa_c46980 [ytfR] + Cspa_c46960 [ytfT]/Cspa_c46970 [ytfT] (relation type not given)
- Cobalt ion is linked to the complex of cbiQ2/cbiQ3 + cbiM/Cspa_c30260 [cbiM] + cbiO3/Cspa_c30280 [cbiO] + cbiN (relation type not given)
- Nickel is linked to the complex of cbiQ2/cbiQ3 + cbiM/Cspa_c30260 [cbiM] + cbiO3/Cspa_c30280 [cbiO] (relation type not given)
- Biotin is linked to bioY/Cspa_c24610 [bioY]/Cspa_c50330 [bioY] (relation type not given)
- Biotin is linked to the complex of cbiQ1 + cbiO1 + bioY/Cspa_c24610 [bioY]/Cspa_c50330 [bioY] + cbiO2 (relation type not given)
- sn-Glycerol 3-phosphate is linked to the complex of Cspa_c42460 [ugpE] + Cspa_c42470 [ugpA] + Cspa_c42450 [ugpB] (relation type not given)

## Genes
- sbp (Cspa_c29700): sulfate-binding protein Sbp [K23163]
- cysU (Cspa_c29710): sulfate transport system permease protein CysT [K02046]
- cysW (Cspa_c29720): sulfate transport system permease protein CysW [K02047]
- cysA (Cspa_c29730): sulfate/thiosulfate import ATP-binding protein CysA [K02045; EC 7.3.2.3]
- tauA (Cspa_c39390): taurine-binding periplasmic protein TauA [K15551]
- ssuA (Cspa_c14180): nitrate/sulfonate/bicarbonate ABC transport system substrate binding protein SsuA [K15553]
- ssuC (Cspa_c14190): putative aliphatic sulfonates transport permease protein SsuC [K15554]
- ssuB2 (Cspa_c14200): aliphatic sulfonates import ATP-binding protein SsuB 2 [K15555; EC 7.6.2.14]
- Cspa_c28470: ABC-type nitrate/sulfonate/bicarbonate transport system, periplasmic component [K15598]
- Cspa_c28460: ABC-type nitrate/sulfonate/bicarbonate transport system, permease component [K15599]
- Cspa_c28450: ABC-type nitrate/sulfonate/bicarbonate transport system, ATPase component [K15600]
- modA (Cspa_c30680): molybdenum/tungsten ABC transport system substrate binding protein ModA [K02020]
- modB (Cspa_c30670): molybdenum transport system permease protein ModB [K02018]
- fbpC (Cspa_c30660): Fe(3+) ions import ATP-binding protein FbpC 2 [K02017; EC 7.3.2.5]
- potD (Cspa_c28950): spermidine/putrescine-binding periplasmic protein PotD [K11069]
- potC (Cspa_c28980): spermidine/putrescine transport system permease protein PotC [K11070]
- potB (Cspa_c28970): spermidine/putrescine transport system permease protein PotB [K11071]
- potA2 (Cspa_c28960): spermidine/putrescine import ATP-binding protein PotA [K11072; EC 7.6.2.11]
- opuAB (Cspa_c41290): glycine betaine ABC transporter permease protein OpuAB [K05845, K05846]
- opuAA (Cspa_c41300): glycine betaine ABC transporter ATP-binding protein OpuAA [K05847; EC 7.6.2.9]
- msmX (Cspa_c09780): maltodextrin import ATP-binding protein MsmX [K10112; EC 7.5.2.-]
- Cspa_c42480: ABC-type sugar transport system, ATPase component [K10112; EC 7.5.2.-]
- Cspa_c52830: carbohydrate ABC transporter ATP-binding protein, CUT1 family [K10112; EC 7.5.2.-]
- Cspa_c51740: carbohydrate ABC transporter substrate-binding protein, CUT1 family [K15770]
- Cspa_c51710: carbohydrate ABC transporter membrane protein 1, CUT1 family [K15771]
- Cspa_c51700: carbohydrate ABC transporter membrane protein 2, CUT1 family [K15772]
- Cspa_c17680: ABC-type sugar transport system, periplasmic component [K10117]
- Cspa_c48680: carbohydrate ABC transporter substrate-binding protein, CUT1 family [K10117]
- Cspa_c49870: carbohydrate ABC transporter substrate-binding protein, CUT1 family [K10117]
- Cspa_c52180: carbohydrate ABC transporter substrate-binding protein, CUT1 family [K10117]
- Cspa_c52810: ABC-type sugar transport system, periplasmic component [K10117]
- Cspa_c17660: carbohydrate ABC transporter membrane protein 1, CUT1 family [K10118]
- Cspa_c48670: permease component of ABC-type sugar transporter [K10118]
- Cspa_c49860: carbohydrate ABC transporter membrane protein 1, CUT1 family [K10118]
- Cspa_c52170: carbohydrate ABC transporter membrane protein 1, CUT1 family [K10118]
- Cspa_c52800: ABC-type sugar transport system, permease component [K10118]
- Cspa_c17670: carbohydrate ABC transporter membrane protein 2, CUT1 family [K10119]
- Cspa_c48660: ABC-type sugar transport system, permease component [K10119]
- Cspa_c49850: carbohydrate ABC transporter membrane protein 2, CUT1 family [K10119]
- Cspa_c52160: carbohydrate ABC transporter membrane protein 2, CUT1 family [K10119]
- Cspa_c52790: ABC-type sugar transport system, permease component [K10119]
- lacE (Cspa_c08250): lactose-binding protein LacE [K10188]
- lacF (Cspa_c08260): lactose transport system permease protein LacF [K10189]
- lacG (Cspa_c08270): lactose transport system permease protein LacG [K10190]
- Cspa_c48400: ABC-type sugar transport system, periplasmic component [K10192]
- Cspa_c48390: ABC-type sugar transport system, permease component [K10193]
- Cspa_c48380: carbohydrate ABC transporter membrane protein 2, CUT1 family [K10194]
- Cspa_c22260: ABC-type sugar transport system, periplasmic component [K17241]
- araP1 (Cspa_c22280): L-arabinose transport system permease protein AraP [K17242]
- araQ1 (Cspa_c22290): L-arabinose transport system permease protein AraQ [K17243]
- Cspa_c02680: ABC-type sugar transport system, periplasmic component [K17318]
- Cspa_c42960: ABC-type sugar transport system, periplasmic component [K17318]
- Cspa_c43150: ABC-type sugar transport system, periplasmic component [K17318]
- Cspa_c48580: extracellular solute-binding protein family 1 [K17318]
- Cspa_c02650: carbohydrate ABC transporter membrane protein 1, CUT1 family [K17319]
- Cspa_c48570: carbohydrate ABC transporter membrane protein 1, CUT1 family [K17319]
- Cspa_c02660: carbohydrate ABC transporter membrane protein 2, CUT1 family [K17320]
- Cspa_c48560: carbohydrate ABC transporter membrane protein 2, CUT1 family [K17320]
- araN (Cspa_c42220): putative arabinose-binding protein AraN [K17234]
- araP2 (Cspa_c42210): L-arabinose transport system permease protein AraP [K17235]
- araQ3 (Cspa_c42200): L-arabinose transport system permease protein AraQ [K17236]
- Cspa_c46880: ABC-type xylose transport system, periplasmic component [K10546]
- xylH2 (Cspa_c46860): xylose transport system permease protein XylH [K10547]
- Cspa_c46870: ABC-type sugar transport system, ATPase component [K10548; EC 7.5.2.-]
- tmpC1 (Cspa_c16450): membrane lipoprotein TmpC [K07335]
- tmpC2 (Cspa_c46780): membrane lipoprotein TmpC [K07335]
- Cspa_c16470: sugar ABC transporter, permease protein [K23535]
- Cspa_c46760: nucleoside ABC transporter membrane protein [K23535]
- Cspa_c16480: sugar ABC transporter, permease protein [K23536]
- Cspa_c46750: nucleoside ABC transporter membrane protein [K23536]
- Cspa_c16460: sugar ABC transporter, ATP-binding protein [K23537]
- Cspa_c46770: nucleoside ABC transporter ATP-binding protein [K23537]
- Cspa_c57720: ABC-type sugar transport system, periplasmic component [K10537]
- Cspa_c46990: monosaccharide ABC transporter substrate-binding protein, CUT2 family [K23508]
- Cspa_c47000: monosaccharide ABC transporter substrate-binding protein, CUT2 family [K23508]
- Cspa_c46960: monosaccharide ABC transporter membrane protein, CUT2 family [K23509]
- Cspa_c46970: monosaccharide ABC transporter membrane protein, CUT2 family [K23509]
- Cspa_c46980: monosaccharide ABC transporter ATP-binding protein, CUT2 family [K10820; EC 7.5.2.9]
- mglB1 (Cspa_c16720): D-galactose-binding periplasmic protein MglB [K10540]
- mglB2 (Cspa_c20800): D-galactose-binding periplasmic protein MglB [K10540]
- mglB3 (Cspa_c29610): D-galactose-binding periplasmic protein MglB [K10540]
- mglB4 (Cspa_c29620): D-galactose-binding periplasmic protein MglB [K10540]
- mglB5 (Cspa_c29640): D-galactose-binding periplasmic protein MglB [K10540]
- mglB6 (Cspa_c31530): D-galactose-binding periplasmic protein MglB [K10540]
- mglB7 (Cspa_c32490): D-galactose-binding periplasmic protein MglB [K10540]
- mglB8 (Cspa_c37480): D-galactose-binding periplasmic protein MglB [K10540]
- mglB9 (Cspa_c38130): D-galactose-binding periplasmic protein MglB [K10540]
- Cspa_c40220: ABC-type sugar transport system, periplasmic component [K10540]
- Cspa_c42910: ABC-type sugar transport system, periplasmic component [K10540]
- mglB10 (Cspa_c46620): D-galactose-binding periplasmic protein MglB [K10540]
- mglB11 (Cspa_c46680): D-galactose-binding periplasmic protein MglB [K10540]
- mglC (Cspa_c46660): galactoside transport system permease protein MglC [K10541]
- mglA (Cspa_c46670): galactose/methyl galactoside import ATP-binding protein MglA [K10542; EC 7.5.2.11]
- xylF (Cspa_c23500): D-xylose-binding periplasmic protein XylF [K10543]
- xylH1 (Cspa_c23520): xylose transport system permease protein XylH [K10544]
- xylG (Cspa_c23510): xylose import ATP-binding protein XylG [K10545; EC 7.5.2.10]
- Cspa_c42450: ABC-type sugar transport system, periplasmic component [K05813]
- Cspa_c42470: ABC-type sugar transport system, permease component [K05814]
- Cspa_c42460: ABC-type sugar transport system, permease component [K05815]
- pstS (Cspa_c12660): phosphate-binding protein PstS [K02040]
- pstC (Cspa_c12670): phosphate ABC transporter permease protein PstC [K02037]
- pstA (Cspa_c12680): phosphate ABC transporter permease protein 2 [K02038]
- pstB (Cspa_c12690): phosphate ABC transporter ATP-binding protein PstB [K02036; EC 7.3.2.1]
- Cspa_c41880: amino acid ABC transporter substrate-binding protein, PAAT family [K10036]
- Cspa_c41890: amino acid ABC transporter substrate-binding protein, PAAT family [K10036]
- Cspa_c41870: amine acid ABC transporter, permease protein, 3-TM region, His/Glu/Gln/Arg/opine family [K10037]
- Cspa_c41860: amino acid ABC transporter ATP-binding protein, PAAT family [K10038; EC 7.4.2.1]
- Cspa_c16190: peb1A: major cell-binding factor [K10039]
- glnM (Cspa_c16200): putative glutamine ABC transporter permease protein GlnM [K10040]
- glnP2 (Cspa_c16210): putative glutamine ABC transporter permease protein GlnP [K10040]
- pebC (Cspa_c16180): ABC transporter ATP-binding protein PepC [K10041; EC 7.4.2.1]
- tcyJ (Cspa_c13980): L-cystine-binding protein TcyJ [K02424]
- Cspa_c13990: amino acid ABC transporter membrane protein, PAAT family [K10009]
- tcyN1 (Cspa_c14000): L-cystine import ATP-binding protein TcyN [K10010; EC 7.4.2.1]
- tcyK (Cspa_c14070): L-cystine-binding protein TcyK [K16957]
- tcyL (Cspa_c14080): L-cystine transport system permease protein TcyL [K16958]
- tcyM (Cspa_c14090): L-cystine transport system permease protein TcyM [K16959]
- tcyN2 (Cspa_c14110): L-cystine import ATP-binding protein TcyN [K16960; EC 7.4.2.1]
- Cspa_c54590: amino acid ABC transporter substrate-binding protein, PAAT family [K23059]
- Cspa_c54570: amino acid ABC transporter membrane protein, PAAT family [K17077]
- Cspa_c54560: amino acid ABC transporter ATP-binding protein, PAAT family [K23060; EC 7.4.2.1]
- hisJ (Cspa_c08650): histidine-binding protein HisJ [K17073]
- glnP1 (Cspa_c08660): glutamine transport system permease protein GlnP [K17074]
- glnQ1 (Cspa_c08670): glutamine transport ATP-binding protein GlnQ [K17076]
- Cspa_c27880: amino acid/amide ABC transporter substrate-binding protein, HAAT family [K01999]
- Cspa_c30390: amino acid/amide ABC transporter substrate-binding protein, HAAT family [K01999]
- Cspa_c35450: amino acid/amide ABC transporter substrate-binding protein, HAAT family [K01999]
- braC (Cspa_c40160): leucine-, isoleucine-, valine-, threonine-, and alanine-binding protein BraC [K01999]
- Cspa_c57590: amino acid/amide ABC transporter substrate-binding protein, HAAT family [K01999]
- livH1 (Cspa_c35440): high-affinity branched-chain amino acid transport system permease protein LivH [K01997]
- livH2 (Cspa_c40150): high-affinity branched-chain amino acid transport system permease protein LivH [K01997]
- Cspa_c57600: amino acid/amide ABC transporter membrane protein 1, HAAT family [K01997]
- Cspa_c35430: amino acid/amide ABC transporter membrane protein 2, HAAT family [K01998]
- braE (Cspa_c40140): high-affinity branched-chain amino acid transport system permease protein BraE [K01998]
- Cspa_c57610: amino acid/amide ABC transporter membrane protein 2, HAAT family [K01998]
- braF (Cspa_c35420): high-affinity branched-chain amino acid transport ATP-binding protein BraF [K01995]
- livG (Cspa_c40130): high-affinity branched-chain amino acid transport ATP-binding protein LivG [K01995]
- Cspa_c57620: amino acid/amide ABC transporter ATP-binding protein 1, HAAT family [K01995]
- livF1 (Cspa_c35410): high-affinity branched-chain amino acid transport ATP-binding protein LivF [K01996]
- livF2 (Cspa_c40120): high-affinity branched-chain amino acid transport ATP-binding protein LivF [K01996]
- Cspa_c57630: amino acid/amide ABC transporter ATP-binding protein 2, HAAT family [K01996]
- metQ1 (Cspa_c14290): methionine-binding lipoprotein MetQ [K02073]
- metQ2 (Cspa_c19380): methionine-binding lipoprotein MetQ [K02073]
- metQ3 (Cspa_c50960): D-methionine-binding lipoprotein MetQ [K02073]
- metI1 (Cspa_c14280): putative D-methionine transport system permease protein MetI [K02072]
- metI2 (Cspa_c19400): putative D-methionine transport system permease protein MetI [K02072]
- metI3 (Cspa_c50970): putative D-methionine transport system permease protein MetI [K02072]
- metN1 (Cspa_c14270): methionine import ATP-binding protein MetN 1 [K02071]
- metN2 (Cspa_c19390): methionine import ATP-binding protein MetN 1 [K02071]
- metN3 (Cspa_c50980): methionine import ATP-binding protein MetN [K02071]
- Cspa_c04660: ABC-type oligopeptide transport system, periplasmic component [K15580]
- oppA (Cspa_c56110): oligopeptide-binding protein OppA [K15580]
- oppB (Cspa_c56150): oligopeptide transport system permease protein OppB [K15581]
- oppC2 (Cspa_c56140): oligopeptide transport system permease protein OppC [K15582]
- oppD2 (Cspa_c56130): oligopeptide transport ATP-binding protein OppD [K15583]
- appF4 (Cspa_c56120): oligopeptide transport ATP-binding protein AppF [K10823]
- Cspa_c47940: ABC-type Fe3+-hydroxamate transport system, periplasmic component [K25286]
- fepD (Cspa_c47930): ferric enterobactin transport system permease protein FepD [K23186]
- Cspa_c47920: ABC-type enterobactin transport system, permease component [K23187]
- Cspa_c47910: ABC-type cobalamin/Fe3+-siderophores transport system, ATPase component [K23188; EC 7.2.2.17, 7.2.2.-]
- Cspa_c23280: periplasmic solute binding protein [K09815]
- Cspa_c52520: ABC-type metal ion transport system, periplasmic component/surface adhesin [K09815]
- Cspa_c46160: ABC-type Mn2+/Zn2+ transport system, permease component [K09816]
- Cspa_c46150: ABC-type Mn/Zn transport system, ATPase component [K09817; EC 7.2.2.20]
- cbiN (Cspa_c42690): cobalt transport protein CbiN [K02009]
- Cspa_c30260: ABC-type Co2+ transport system, permease component [K02007]
- cbiM (Cspa_c42700): cobalt transport protein CbiM [K02007]
- cbiQ2 (Cspa_c30270): cobalt/nickel ABC transport system substrate binding protein CbiQ [K02008]
- cbiQ3 (Cspa_c42720): cobalt ABC transport system permease protein CbiQ [K02008]
- Cspa_c30280: ABC-type cobalt transport system, ATPase component [K02006]
- cbiO3 (Cspa_c42710): cobalt ABC transporter, ATP-binding protein CbiO [K02006]
- Cspa_c24610: hypothetical protein [K03523]
- Cspa_c50330: hypothetical protein [K03523]
- bioY (Cspa_c50520): putative biotin transporter BioY [K03523]
- cbiQ1 (Cspa_c02210): cobalt transporter permease protein CbiQ [K16785]
- cbiO1 (Cspa_c02190): cobalt transporter ATP-binding protein CbiO [K16786; EC 7.-.-.-]
- cbiO2 (Cspa_c02200): cobalt transporter ATP-binding protein CbiO [K16787; EC 7.-.-.-]
- Cspa_c54260: ABC-type polysaccharide/polyol phosphate export system, permease component [K09692]
- Cspa_c54250: ABC-type polysaccharide/polyol phosphate transport system, ATPase component [K09693; EC 7.5.2.4]
- Cspa_c34960: cell division protein [K09811]
- ftsX (Cspa_c55210): cell division protein FtsX [K09811]
- ftsE (Cspa_c55220): cell division ATP-binding protein FtsE [K09812]
- Cspa_c35530: hypothetical protein [K16919]
- Cspa_c35540: ABC-type multidrug transport system, ATPase component [K16921]
- Cspa_c38990: ABC transporter permease/ATP-binding protein [K14698; EC 7.-.-.-]
- Cspa_c38980: ABC transporter, permease/ATP-binding protein [K14699; EC 7.-.-.-]
- Cspa_c33620: ABC-type multidrug transport system, ATPase and permease component [K18889]
- Cspa_c33630: ABC-type multidrug transport system, ATPase and permease component [K18890]
- Cspa_c17820: ABC-type multidrug transport system, ATPase and permease components [K18887]
- Cspa_c24270: ABC-type multidrug transport system, ATPase and permease component [K18887]
- Cspa_c39190: ABC-type multidrug transport system, ATPase and permease component [K18887]
- Cspa_c51490: ABC-type multidrug transport system, ATPase and permease components [K18887]
- Cspa_c56650: ABC-type multidrug transport system, ATPase and permease components [K18887]
- Cspa_c17830: ABC-type multidrug transport system, ATPase and permease components [K18888]
- Cspa_c24280: ABC-type multidrug transport system, ATPase and permease component [K18888]
- Cspa_c39180: ABC-type multidrug transport system, ATPase and permease component [K18888]
- Cspa_c51500: ABC-type multidrug transport system, ATPase and permease components [K18888]
- Cspa_c56640: ABC-type multidrug transport system, ATPase and permease components [K18888]
- Cspa_c55010: bacteriocin-processing peptidase, cysteine peptidase, MEROPS family C39 [K20344]
- cydC1 (Cspa_c38440): ATP-binding/permease protein CydC [K16012]
- cydC2 (Cspa_c38450): ATP-binding/permease protein CydC [K16013]
- Cspa_c30350: ABC transporter ATP-binding protein [K18231]
- Cspa_c21040: drug resistance ABC transporter, RA2 family, ATP-binding protein [K19350]

The pathway described above: ABC transporters - Clostridium saccharoperbutylacetonicum
KEGG pathway csr02010
Class: Environmental Information Processing > Membrane transport

The ATP-binding cassette (ABC) transporters form one of the largest known protein families, and are widespread in bacteria, archaea, and eukaryotes. They couple ATP hydrolysis to active transport of a wide variety of substrates such as ions, sugars, lipids, sterols, peptides, proteins, and drugs. The structure of a prokaryotic ABC transporter usually consists of three components; typically two integral membrane proteins each having six transmembrane segments, two peripheral proteins that bind and hydrolyze ATP, and a periplasmic (or lipoprotein) substrate-binding protein. Many of the genes for the three components form operons as in fact observed in many bacterial and archaeal genomes. On the other hand, in a typical eukaryotic ABC transporter, the membrane spanning protein and the ATP-binding protein are fused, forming a multi-domain protein with the membrane-spanning domain (MSD) and the nucleotide-binding domain (NBD).
